Organism: Vibrio thalassae. Proteins placed by automatic annotation (unreviewed entries).

Sub-pathway: 7,8-diaminononanoate from 8-amino-7-oxononanoate (SAM route)
Step 1 of 1: adenosylmethionine--8-amino-7-oxononanoate transaminase (EC 2.6.1.62). Genes: bioA_1 (VTH8203_00694, A0A240EFP5)
  (8S)-8-amino-7-oxononanoate + S-adenosyl-L-methionine = S-adenosyl-4-methylsulfanyl-2-oxobutanoate + (7R,8S)-7,8-diammoniononanoate [RHEA:16861]

Sub-pathway: biotin from 7,8-diaminononanoate
Step 1 of 2: dethiobiotin synthase (EC 6.3.3.3). Genes: bioD1 (VTH8203_00698, A0A240EEI8)
  (7R,8S)-7,8-diammoniononanoate + CO2 + ATP = (4R,5S)-dethiobiotin + ADP + phosphate + 3 H(+) [RHEA:15805]
Step 2 of 2: biotin synthase (EC 2.8.1.6). Genes: bioB (VTH8203_00695, A0A240EEI9)
  (4R,5S)-dethiobiotin + (sulfur carrier)-SH + 2 reduced [2Fe-2S]-[ferredoxin] + 2 S-adenosyl-L-methionine = (sulfur carrier)-H + biotin + 2 5'-deoxyadenosine + 2 L-methionine + 2 oxidized [2Fe-2S]-[ferredoxin] [RHEA:22060]

Not placed at a step:
Member: malonyl-[acyl-carrier protein] O-methyltransferase (EC 2.1.1.197). Genes: bioC_1 (VTH8203_00697, A0A240EEX2)
  malonyl-[ACP] + S-adenosyl-L-methionine = malonyl-[ACP] methyl ester + S-adenosyl-L-homocysteine [RHEA:17105]
Member: pimeloyl-[acyl-carrier protein] methyl ester esterase (EC 3.1.1.85). Genes: bioH (VTH8203_01025, A0A240EFW9)
  6-carboxyhexanoyl-[ACP] methyl ester + H2O = 6-carboxyhexanoyl-[ACP] + methanol + H(+) [RHEA:42700]

Pathway: biotin biosynthesis (cofactor biosynthesis) in Vibrio thalassae.
